A KEGG organism pathway
Organism: Streptomyces davaonensis (Prokaryotes > Bacteria > Actinomycetota > Streptomyces)
Projected from a reference pathway through KEGG orthologs, so not all of it need apply to this organism.

## Reactions
Anthranilate => Anthraniloyl-CoA. ATP + Anthranilate + CoA <=> AMP + Diphosphate + Anthraniloyl-CoA (R00982, EC 6.2.1.32). Catalysed by 2-aminobenzoate-CoA ligase: BN159_2442.
Anthraniloyl-CoA => 2-Amino-5-oxocyclohex-1-enecarbonyl-CoA. Anthraniloyl-CoA + Oxygen + 2 NADH + 2 H+ <=> 2-Amino-5-oxocyclohex-1-enecarbonyl-CoA + H2O + 2 NAD+ (R03998, EC 1.14.13.40). Catalysed by anthraniloyl-CoA monooxygenase: BN159_2447, BN159_4425.
Anthraniloyl-CoA => 2-Amino-5-oxocyclohex-1-enecarbonyl-CoA. Anthraniloyl-CoA + Oxygen + 2 NADPH + 2 H+ <=> 2-Amino-5-oxocyclohex-1-enecarbonyl-CoA + H2O + 2 NADP+ (R03999, EC 1.14.13.40). Catalysed by anthraniloyl-CoA monooxygenase: BN159_2447, BN159_4425.
Benzoyl phosphate => Benzoate. Benzoyl phosphate + H2O <=> Benzoate + Orthophosphate (R01421, EC 3.6.1.7). Catalysed by acylphosphatase: BN159_2817.
4-Hydroxybenzaldehyde => 4-Hydroxybenzoate. 4-Hydroxybenzaldehyde + NAD+ + H2O <=> 4-Hydroxybenzoate + NADH + H+ (R01293, EC 1.2.1.28). Catalysed by benzaldehyde dehydrogenase (NAD): xylC (BN159_1191).
Parathion => Paraoxon. Parathion + [Reduced NADPH---hemoprotein reductase] + Oxygen <=> Paraoxon + [Oxidized NADPH---hemoprotein reductase] + Sulfur + H2O (R05259, EC 1.14.14.1). Catalysed by cytochrome P450 / NADPH-cytochrome P450 reductase: cypD (BN159_1745).
Benzaldehyde => Benzoate. Benzaldehyde + NAD+ + H2O <=> Benzoate + NADH + H+ (R01419, EC 1.2.1.28). Catalysed by benzaldehyde dehydrogenase (NAD): xylC.
Phenol => 4-Hydroxybenzoate. 4-Hydroxybenzoate <=> Phenol + CO2 (R01238, EC 4.1.1.61). Catalysed by flavin prenyltransferase: BN159_3894.
Crotonoyl-CoA => (S)-3-Hydroxybutanoyl-CoA. (S)-3-Hydroxybutanoyl-CoA <=> Crotonoyl-CoA + H2O (R03026, EC 4.2.1.17). Catalysed by enoyl-CoA hydratase: BN159_1500, BN159_4951, echA13 (BN159_6438), echA19 (BN159_8180).
Benzamide => Benzoate. Benzamide + H2O <=> Benzoate + Ammonia (R05590, EC 3.5.1.4). Catalysed by amidase: amiA2 (BN159_1325), BN159_1462.

This pathway is Aminobenzoate degradation - Streptomyces davaonensis.
KEGG pathway sdv00627
Class: Metabolism > Xenobiotics biodegradation and metabolism
